Type II secretion/Type IV pili in Berkelbacteria bacterium GW2011 GWE1 39 12

Genome GCA_001029735.1 (Other_Bacteria); 13 of 27 orthologous groups present.

- GspD, Type II/type III secretion systems/type IV pilus secretin GspD/PulD/PilQ/YscC/InvG/EscC/HrcC,GspD/ SctC family (COG1450): UT28_C0001G0951 (AKM82728.1, 414 aa)
- GspE, Type II secretion system/type IV pilus assembly ATPase GspE/PulE/PilB (COG2804): UT28_C0001G0080 (AKM81899.1, 764 aa), UT28_C0001G0251 (AKM82062.1, 635 aa), UT28_C0001G0437 (AKM82243.1, 528 aa), UT28_C0001G0536 (AKM82341.1, 573 aa)
- GspF, Type II secretion system/type IV pilus membrane platform protein GspF/PulF/PilC (COG1459): UT28_C0001G0078 (AKM81897.1, 359 aa), UT28_C0001G0252 (AKM82063.1, 398 aa), UT28_C0001G0537 (AKM82342.1, 398 aa)
- GspL, Type II secretion system/type IV pilus alignment protein GspL/PulL/PilM (COG4972): UT28_C0001G0257 (AKM82068.1, 306 aa), UT28_C0001G0542 (AKM82347.1, 461 aa)
- GspM, Type II secretion system/type IV pilus alignment protein GspM/PulM/PilN (COG3166): UT28_C0001G0258 (AKM82069.1, 191 aa)
- GspO, Type II secretion system/type IV prepilin peptidase GspO/PulO/PilD (COG1989): UT28_C0001G0075 (AKM81894.1, 264 aa)
- GspO, Type II secretion system/type IV prepilin peptidase GspO/PulO/PilD (COG2165): UT28_C0001G0071 (AKM81890.1, 434 aa), UT28_C0001G0074 (AKM81893.1, 147 aa), UT28_C0001G0076 (AKM81895.1, 189 aa), UT28_C0001G0077 (AKM81896.1, 147 aa), UT28_C0001G0253 (AKM82064.1, 154 aa), UT28_C0001G0538 (AKM82343.1, 174 aa)
- PulJ, Type II secretion system protein PulJ/XcpW (COG4795): UT28_C0001G0073 (AKM81892.1, 200 aa)
- PilO, Type II secretion system/type IV pilus alignment protein PilO (COG3167): UT28_C0001G0259 (AKM82070.1, 232 aa)
- PilT, Type IV pilus retraction ATPase PilT/PilU (COG2805): UT28_C0001G0079 (AKM81898.1, 355 aa)
- PilV, Type IV pilus minor pilin/pseudopilin PilV (COG4967): UT28_C0001G0254 (AKM82065.1, 132 aa)
- PilW, Type IV pilus minor pilin/pseudopilin PilW (COG4966): UT28_C0001G0255 (AKM82066.1, 211 aa)
- PilX, Type IV pilus assembly protein PilX (COG4726): UT28_C0001G0256 (AKM82067.1, 395 aa)
Not found in this genome: EpsS (COG6003), FimT (COG4970), GspC (COG3031), GspN (COG6001), GspS (COG6002), ComE (COG4796), FimV (COG3170), PilA (COG4969), PilE (COG4968), PilF (COG3063), PilJ (COG6004), PilY1 (COG3419), PilX2 (COG6006), PilY2 (COG6005)
